Organism: Ficus carica

Inferred computationally, by protein orthology, from the curated rice pathway; names of forms and residue numbers follow that pathway's proteins.

Steps in order:

Step 1. acetolactate synthase
Inputs: 2 PYR
Outputs: 2-acetolactate + CO2
Location: cytosol
Catalyst: acetolactate synthase, acetolactate synthase activity (EC 2.2.1.6)
Where:
  PYR = pyruvate
  2-acetolactate = (2S)-2-hydroxy-2-methyl-3-oxobutanoic acid
  acetolactate synthase = any of Homologues of ACT domain containing protein (LOC_OS11G14950.1), Homologues of ACT domain containing protein (LOC_OS02G39570.1), FCD_00015255, FCD_00014999
  Homologues of ACT domain containing protein (LOC_OS11G14950.1) = any of FCD_00015598, FCD_00035809
  Homologues of ACT domain containing protein (LOC_OS02G39570.1) = any of FCD_00015598, FCD_00035809, FCD_00006593
Leads to: step 2

Step 2. ketol-acid reductoisomerase
Inputs: 2-acetolactate + NADPH + H+
Outputs: 2,3-dihydroxy-isovalerate + NADP+
Location: cytosol
Catalyst: FCD_00023159, ketol-acid reductoisomerase activity (EC 1.1.1.86)
Where:
  2,3-dihydroxy-isovalerate = (R)-2,3-dihydroxy-3-methylbutanoic acid
Leads to: step 3

Step 3. dihydroxy-acid dehydratase
Inputs: 2,3-dihydroxy-isovalerate
Outputs: H2O + KIV
Location: cytosol
Catalyst: FCD_00029611, dihydroxy-acid dehydratase activity (EC 4.2.1.9)
Where:
  KIV = 3-methyl-2-oxobutanoate
Leads to: step 4
Leads on, in another pathway, to: 2-isopropylmalate synthase; Branched-chain amino acid aminotransferase

Step 4. branched-chain amino acid aminotransferase - reverse
Inputs: L-Glu + KIV
Outputs: L-Val + 2OG
Location: cytosol
Where:
  L-Glu = L-glutamate(1-)
  L-Val = L-valine zwitterion
  2OG = 2-oxoglutarate(2-)

Participating genes (7): FCD_00006593, FCD_00014999, FCD_00015255, FCD_00015598, FCD_00023159, FCD_00029611, FCD_00035809

Name of the pathway: Valine biosynthesis
Plant Reactome R-FCR-1119600; GO: L-valine biosynthetic process (GO:0009099)

Parent pathway: Amino acid biosynthesis